Galactose metabolism in Amycolatopsis australiensis DSM 44671
Subsystem of EMBL GEMs Amycolatopsis australiensis DSM 44671, a genome-scale metabolic model of Amycolatopsis australiensis DSM 44671. It holds 4 reactions and 3 genes.
The model file names no subsystems; reactions are grouped by the subsystem or pathway that their identifiers have in BiGG, VMH, KEGG or MetaCyc, so a group may be only a fragment of its pathway.

1. Galactose 1 phosphate uridylyltransferase, EC 2.7.7.64
   Alpha-D-Galactose 1-phosphate + H+ + UTP ⇌ Diphosphate + UDPgalactose  (cytosol)
   Genes: WP_072476222.1

2. Raffinose galactohydrolase, EC 3.2.1.22
   H2O + Raffinose → D-Galactose + Sucrose  (cytosol)
   Genes: WP_072478709.1

3. Beta-glucuronidase (tryptophanyl)
   H2O + Tryptophanyl-beta-D-glucuronide → D-Glucuronate + H+ + L-Tryptophan  (cytosol)
   Genes: WP_072479040.1

4. Glucuronosyltransferase (tryptophanyl)
   L-Tryptophan + UDP-D-glucuronate ⇌ UDP + Tryptophanyl-beta-D-glucuronide  (cytosol)

Genes: WP_072476222.1, WP_072479040.1, WP_072478709.1